MapMan bin: Lipid metabolism > lipid degradation > triacylglycerol lipase activities > diacyl-/triacylglycerol lipase activities
Species: Marchantia polymorpha
Database: MapMan bin assignment (PLAZA 5.0)
Identifier: 5.7.1.2
Parent bin: Lipid metabolism > lipid degradation > triacylglycerol lipase activities
Child terms with annotated genes: Lipid metabolism > lipid degradation > triacylglycerol lipase activities > diacyl-/triacylglycerol lipase activities > lipase (Patatin/SDP) (1); Lipid metabolism > lipid degradation > triacylglycerol lipase activities > diacyl-/triacylglycerol lipase activities > lipase (LIP) (13); Lipid metabolism > lipid degradation > triacylglycerol lipase activities > diacyl-/triacylglycerol lipase activities > lipase (OBL) (3); Lipid metabolism > lipid degradation > triacylglycerol lipase activities > diacyl-/triacylglycerol lipase activities > lipase (ATGL) (1)

Lipid metabolism > lipid degradation > triacylglycerol lipase activities > diacyl-/triacylglycerol lipase activities > lipase (Patatin/SDP) (1):
- Mapoly0011s0038

Lipid metabolism > lipid degradation > triacylglycerol lipase activities > diacyl-/triacylglycerol lipase activities > lipase (LIP) (13):
- Mapoly0078s0018
- Mapoly0032s0103
- Mapoly0160s0032
- Mapoly0021s0118
- Mapoly0033s0075
- Mapoly0047s0013
- Mapoly1733s0001
- Mapoly0091s0026
- Mapoly0134s0021
- Mapoly0042s0074
- Mapoly0282s0002
- Mapoly0086s0072
- Mapoly0084s0008

Lipid metabolism > lipid degradation > triacylglycerol lipase activities > diacyl-/triacylglycerol lipase activities > lipase (OBL) (3):
Mapoly0050s0118, Mapoly0030s0007, Mapoly0045s0156

Lipid metabolism > lipid degradation > triacylglycerol lipase activities > diacyl-/triacylglycerol lipase activities > lipase (ATGL) (1):
- Mapoly0101s0012
